Organism: Rattus norvegicus (translated from human by orthology)
Evidence: text mining, prediction, high-throughput screens or automatic expansion of pathway diagrams; not curated as such by hand

Text-mined or predicted regulation:
- A0A8I6A6S0 acts on [this gene product] [Sparser; PMID 27155130]
- Mre11 acts on [this gene product] [REACH; PMID 22735704]
- Kdm5b induces transcription of [this gene product] [ExTRI; PMID 18940788]
- Transcription factors without a cited paper, each regulates transcription of [this gene product]: A0A8I5ZMQ8, Foxa1, Gata3, Prdm14, Tfap2c [PAZAR, DoRothEA confidence D]; Ets1 [RegNetwork, TRED, DoRothEA confidence D]; F7EYG9 [ReMap, DoRothEA confidence D]

Target: Brca2
Identifier: Q66MH4